L-leucine biosynthesis in Paxillus rubicundulus Ve08.2h10

Class: Amino-acid biosynthesis. Proteins placed by automatic annotation (unreviewed entries).

Sub-pathway: L-leucine from 3-methyl-2-oxobutanoate
Step 2 of 4: 3-isopropylmalate dehydratase (EC 4.2.1.33). Genes: PAXRUDRAFT_141448 (A0A0D0DCZ9)
  (2R,3S)-3-isopropylmalate = (2S)-2-isopropylmalate [RHEA:32287]
Step 3 of 4: 3-isopropylmalate dehydrogenase (EC 1.1.1.85). Genes: PAXRUDRAFT_8142 (A0A0D0EAN4)
  (2R,3S)-3-isopropylmalate + NAD(+) = 4-methyl-2-oxopentanoate + CO2 + NADH [RHEA:32271]
